Pathway: Bacterial chemotaxis - Parazoarcus communis
KEGG pathway acom02030
Organism: Parazoarcus communis (Prokaryotes > Bacteria > Betaproteobacteria > Parazoarcus)
Genes are placed on KEGG's reference pathway by orthology. The organism may not use every step.
Class: Cellular Processes > Cell motility

Interactions and regulation (reference wiring, genes placed by orthology):
* CEW83_08120 [cheA]/CEW83_17045 [cheA] activates CEW83_01515 [cheY]/CEW83_08130 [cheY]/CEW83_17060 [cheY], CEW83_08150 [cheB] group (CEW83_08150 [cheB], CEW83_17015 [cheB], CEW83_01710 [cheBR], CEW83_05520 [cheBR]) and CEW83_08135 [cheV]/CEW83_08140 [cheV] by phosphorylation.
* CEW83_08150 [cheB] group activates and inhibits CEW83_00175 [mcp] group (CEW83_00175 [mcp], CEW83_01640 [mcp], CEW83_06675 [mcp], CEW83_06765 [mcp], CEW83_08145 [mcp], CEW83_14460 [mcp], CEW83_15865 [mcp], CEW83_17030 [mcp], CEW83_17040 [mcp], CEW83_17055 [mcp], CEW83_18030 [mcp]) and CEW83_03805 [aer]/CEW83_05920 [aer] by demethylation.
* CEW83_03805 [aer]/CEW83_05920 [aer] activates the complex of CEW83_17035 [cheW] + CEW83_08120 [cheA]/CEW83_17045 [cheA].
* CEW83_00175 [mcp] group activates the complex of CEW83_17035 [cheW] + CEW83_08120 [cheA]/CEW83_17045 [cheA].
* CEW83_01515 [cheY]/CEW83_08130 [cheY]/CEW83_17060 [cheY] acts indirectly on the complex of CEW83_01100 [fliN] + CEW83_01105 [fliM] + CEW83_08460 [fliG].
* The complex of CEW83_01100 [fliN] + CEW83_01105 [fliM] + CEW83_08460 [fliG] acts indirectly on the complex of motC/motA + CEW83_00975 [motB]/CEW83_08160 [motB].
* CEW83_17025 [cheD] activates CEW83_00175 [mcp] group and CEW83_03805 [aer]/CEW83_05920 [aer].
* CEW83_08155 [cheR] group (CEW83_08155 [cheR], CEW83_17020 [cheR], CEW83_01710 [cheBR], CEW83_05520 [cheBR]) activates and inhibits CEW83_00175 [mcp] group and CEW83_03805 [aer]/CEW83_05920 [aer] by methylation.
* CEW83_08125 [cheZ] inhibits CEW83_01515 [cheY]/CEW83_08130 [cheY]/CEW83_17060 [cheY] by dephosphorylation.
* CEW83_01100 [fliN] inhibits CEW83_01515 [cheY]/CEW83_08130 [cheY]/CEW83_17060 [cheY] by dephosphorylation.

Genes:
* CEW83_00175: chemotaxis protein [K03406]
* CEW83_01640: chemotaxis protein [K03406]
* CEW83_06675: chemotaxis protein [K03406]
* CEW83_06765: chemotaxis protein [K03406]
* CEW83_08145: chemotaxis protein [K03406]
* CEW83_14460: chemotaxis protein [K03406]
* CEW83_15865: chemotaxis protein [K03406]
* CEW83_17030: chemotaxis protein [K03406]
* CEW83_17040: chemotaxis protein [K03406]
* CEW83_17055: chemotaxis protein [K03406]
* CEW83_18030: histidine kinase [K03406]
* CEW83_03805: chemotaxis protein [K03776]
* CEW83_05920: chemotaxis protein [K03776]
* CEW83_08120: chemotaxis protein CheA [K03407; EC 2.7.13.3]
* CEW83_17045: chemotaxis protein CheA [K03407; EC 2.7.13.3]
* CEW83_17035: chemotaxis protein CheW [K03408]
* CEW83_01515: response regulator [K03413]
* CEW83_08130: two-component system response regulator [K03413]
* CEW83_17060: two-component system sensor histidine kinase/response regulator [K03413]
* CEW83_08125: protein phosphatase CheZ [K03414]
* CEW83_08150: chemotaxis protein CheB [K03412; EC 3.1.1.61, 3.5.1.44]
* CEW83_17015: chemotaxis response regulator protein-glutamate methylesterase [K03412; EC 3.1.1.61, 3.5.1.44]
* CEW83_01710: hypothetical protein [K13924; EC 2.1.1.80, 3.1.1.61]
* CEW83_05520: chemotaxis protein CheB [K13924; EC 2.1.1.80, 3.1.1.61]
* CEW83_08135: fused signal transduction protein/response regulator [K03415]
* CEW83_08140: fused signal transduction protein/response regulator [K03415]
* CEW83_17025: chemotaxis protein CheD [K03411; EC 3.5.1.44]
* CEW83_08155: chemotaxis protein CheR [K00575; EC 2.1.1.80]
* CEW83_17020: SAM-dependent methyltransferase [K00575; EC 2.1.1.80]
* CEW83_08460: flagellar motor switch protein FliG [K02410]
* CEW83_01105: flagellar motor switch protein FliM [K02416]
* CEW83_01100: flagellar motor switch protein FliN [K02417]
* motC (CEW83_00970): flagellar motor protein [K02556]
* motA (CEW83_08165): flagellar motor stator protein MotA [K02556]
* CEW83_00975: flagellar motor protein MotD [K02557]
* CEW83_08160: flagellar motor protein MotB [K02557]
